One subsystem of AGORA2 Bacillus halotolerans RRC 101, a genome-scale metabolic model of Bacillus halotolerans RRC 101, version 2.01: 3 reactions and 1 gene.

1. biphenyl,NADH:oxygen oxidoreductase (2,3-hydroxylating)
   proton + Nicotinamide adenine dinucleotide phosphate - reduced + O2 + Phenylbenzene => cis-2,3-Dihydro-2,3-dihydroxybiphenyl + Nicotinamide adenine dinucleotide phosphate  (cytosol)
   Genes: WP_024122563.1

2. biphenyl,NADH:oxygen oxidoreductase (2,3-hydroxylating)
   4-Monochloro-biphenyl + proton + Nicotinamide adenine dinucleotide - reduced + O2 => cis-2,3-Dihydro-2,3-dihydroxy-4-chlorobiphenyl + Nicotinamide adenine dinucleotide  (cytosol)
   Genes: WP_024122563.1

3. biphenyl,NADH2:oxygen oxidoreductase (2,3-hydroxylating)
   proton + Nicotinamide adenine dinucleotide - reduced + O2 + Phenylbenzene => cis-2,3-Dihydro-2,3-dihydroxybiphenyl + Nicotinamide adenine dinucleotide  (cytosol)
   Genes: WP_024122563.1

Subsystem: Dioxin degradation